Organism: Microbacterium thalassium. Proteins placed by automatic annotation (unreviewed entries).

Sub-pathway: L-seryl-tRNA(Sec) from L-serine and tRNA(Sec)
Step 1 of 1: serine--tRNA ligase (EC 6.1.1.11). Genes: serS (HD594_000072, A0A7X0FLP5)
  tRNA(Ser) + L-serine + ATP = L-seryl-tRNA(Ser) + AMP + diphosphate + H(+) [RHEA:12292]
  tRNA(Sec) + L-serine + ATP = L-seryl-tRNA(Sec) + AMP + diphosphate + H(+) [RHEA:42580]

Pathway: selenocysteinyl-tRNA(Sec) biosynthesis (aminoacyl-trna biosynthesis) in Microbacterium thalassium.
